Organism: Grallaria varia. Proteins placed by automatic annotation (unreviewed entries).

Other members. Genes: Cyp7a1 (GRAVAR_R01085, A0A7K9A2C5)

Pathway: bile acid biosynthesis (lipid metabolism) in Grallaria varia.
